Organism: Arabidopsis lyrata
Source: PlantRegMap
Method: promoter scan with the factor's binding motif, no further support

Genes with the motif in their promoter (959):
311305, 311334, 311699, 311954, 312030, 312054, 312283, 312524, 312946, 313369, 313471, 313748, 313993, 314242, 315143, 315222, 315468, 315481, 315745, 316194, 316268, 316796, 316871, 317922, 318925,
319208, 320149, 321290, 322009, 323006, 323073, 323329, 323459, 324226, 324578, 324794, 324953, 325294, 325507, 326056, 326063, 326382, 326514, 327008, 327556, 327634, 328146, 328774, 329122, 329623,
329677, 330181, 330287, 330332, 331046, 331293, 331490, 331653, 332313, 332593, 333266, 333410, 334268, 335224, 335341, 335563, 336171, 336227, 336505, 336963, 337783, 337811, 338322, 338501, 338750,
339396, 340841, 341017, 341299, 341820, 342502, 343072, 343200, 343509, 343928, 344517, 345328, 346277, 346639, 346658, 347008, 347366, 347406, 348272, 349540, 350029, 350576, 350903, 352097, 352245,
352378, 352380, 352427, 353131, 353556, 353664, 354569, 354574, 354720, 354800, 355323, 355403, 355882, 356158, 356293, 356432, 356437, 357572, 358356, 358942, 359025, 359032, 359201, 359415, 359775,
470048, 470092, 470140, 470281, 470323, 470418, 470488, 470550, 470604, 470624, 470654, 470726, 470785, 470795, 471006, 471047, 471096, 471134, 471166, 471257, 471334, 471366, 471706, 471708, 471781,
471782, 471814, 471855, 471861, 472022, 472070, 472155, 472158, 472189, 472290, 472331, 472513, 472612, 472688, 472710, 472716, 472720, 472900, 472976, 472998, 473051, 473074, 473075, 473141, 473306,
473309, 473357, 473387, 473458, 473615, 473620, 473830, 473932, 473983, 473996, 474020, 474021, 474170, 474173, 474174, 474208, 474385, 474440, 474533, 474585, 474706, 474782, 474789, 474950, 475007,
475014, 475075, 475086, 475088, 475108, 475178, 475251, 475296, 475389, 475431, 475527, 475731, 475894, 475948, 475964, 475988, 475991, 476172, 476315, 476412, 476489, 476490, 476620, 476631, 476982,
477024, 477073, 477198, 477222, 477227, 477298, 477329, 477432, 477481, 477490, 477491, 477492, 477540, 477571, 477608, 477665, 477834, 477841, 477874, 477983, 478095, 478143, 478180, 478212, 478227,
478229, 478284, 478323, 478447, 478466, 478475, 478539, 478581, 478719, 478727, 478729, 478791, 478844, 478924, 478974, 478984, 478986, 479142, 479191, 479256, 479291, 479501, 479521, 479575, 479595,
479749, 479762, 479847, 480337, 480439, 480492, 480536, 480549, 480729, 480800, 480904, 480906, 480993, 481008, 481016, 481098, 481209, 481240, 481300, 481311, 481340, 481405, 481860, 481882, 481974,
482101, 482103, 482128, 482243, 482277, 482367, 482403, 482493, 482561, 482593, 482716, 482717, 482857, 482955, 483145, 483226, 483260, 483401, 483540, 483558, 483845, 483852, 483869, 483982, 484044,
484074, 484283, 484307, 484347, 484481, 484483, 484504, 484556, 484770, 484897, 484900, 485029, 485079, 485083, 485221, 485410, 485431, 485452, 485476, 485546, 485557, 485844, 485935, 486045, 486058,
486090, 486132, 486151, 486181, 486322, 486329, 486367, 486390, 486415, 486542, 486615, 486660, 486776, 486835, 486922, 486934, 487089, 487100, 487170, 487173, 487187, 487274, 487335, 487361, 487518,
487601, 487632, 487824, 487908, 487987, 487993, 488267, 488388, 488406, 488410, 488445, 488618, 488658, 488832, 488996, 489047, 489169, 489189, 489199, 489375, 489767, 489792, 489802, 489834, 489853,
489874, 489919, 490032, 490172, 490179, 490253, 490324, 490334, 490602, 490663, 490755, 490836, 490873, 491063, 491486, 491586, 491609, 491720, 491727, 491871, 491901, 492108, 492192, 492259, 492274,
492281, 492692, 492693, 492755, 492835, 492909, 492939, 493002, 493014, 493247, 493344, 493451, 493476, 493535, 493607, 493654, 493778, 493845, 493891, 493893, 493921, 494096, 494121, 494159, 494218,
494258, 494409, 494592, 494702, 494776, 494964, 495095, 495111, 495113, 495528, 495568, 495580, 495586, 495630, 495790, 495863, 495875, 496045, 496056, 496081, 496866, 497055, 497263, 497343, 497414,
497470, 497524, 887530, 887536, 887541, 887678, 887873, 887959, 887977, 888084, 888235, 888531, 889705, 889734, 890014, 890287, 890578, 890791, 890921, 890983, 891116, 891277, 891509, 892083, 892258,
892285, 892784, 893023, 893685, 893690, 895283, 895302, 895326, 895482, 896196, 896227, 896240, 896391, 896516, 896781, 896891, 896947, 897059, 897212, 897722, 897736, 897863, 897864, 897943, 898158,
898865, 899003, 899618, 899780, 899782, 899865, 899881, 899893, 900114, 900250, 900346, 900399, 900542, 901070, 901512, 901651, 902253, 902422, 902855, 902899, 903082, 903921, 904212, 905088, 905301,
905600, 905975, 906020, 906088, 906256, 906459, 906657, 907099, 907131, 907180, 907895, 908019, 908853, 909243, 910275, 910293, 910871, 911021, 911028, 912622, 913089, 913096, 913356, 913383, 913399,
913404, 913498, 913750, 913994, 914444, 914546, 914646, 914873, 914882, 915091, 915124, 915144, 915279, 915413, 915740, 915837, 915863, 915880, 916965, 917063, 917292, 917388, 917537, 917653, 918030,
918394, 918566, 918617, 918995, 919118, 919129, 919331, 919333, 919374, 919411, 919769, 919830, 919849, 919933, 920022, 920110, 920240, 920276, 920418, 920436, 920544, 920735, 920894, 920939, 920940,
920957, 920983, 921183, 921201, 921244, 921335, 921363, 921378, 921463, 921503, 921531, 921786, 921816, 921906, 921951, 922128, 922152, 922187, 922313, 922353, 922615, 922616, 922659, 922886, 922994,
923034, 923181, 923282, 923388, 923455, 923526, 923604, 923620, 923726, 923808, 923840, 923881, 924030, 924084, 924232, 924246, 924257, 924417, 924466, 924468, 924583, 924627, 924936, 925007, 925158,
925196, 925202, 925253, 925524, 925674, 925690, 925744, 925751, 925757, 925834, 926183, 926241, 926242, 926279, 926344, 926389, 926407, 926660, 926663, 926783, 927264, 927449, 927472, 927728, 927888,
927977, 928037, 928139, 928331, 928539, 928580, 928709, 928954, 929155, 929218, 929395, 929406, 929417, 929459, 929506, 929555, 929940, 929960, 930004, 930018, 930029, 930030, 930287, 930298, 930808,
930901, 931085, 931116, 931168, 931303, 931363, 931392, 931408, 931437, 931485, 931486, 931488, 931623, 931662, 931887, 931932, 932058, 932434, 932762, 932778, 932865, 932974, 932992, 933062, 933142,
933257, 933308, 933390, 933420, 933612, 933654, 933767, 933837, 933950, 934005, 934220, 934637, 934916, 934955, 934966, 935209, 935298, 935403, 935477, 935582, 935782, 935792, 935879, 935899, 936036,
936051, 936189, 936201, 936269, 936324, 936326, 936422, 936468, 936534, 936609, 936615, 936616, 936875, 936881, 936993, 936994, 937235, 937632, 937649, 937667, 937683, 937740, 937748, 937757, 937931,
938068, 938158, 938606, 938656, 938863, 938873, 939108, 939262, 939414, 939415, 939446, 939524, 939588, 939601, 939618, 939636, 939838, 939886, 939890, 939919, 940349, 940419, 940484, 940546, 940557,
940565, 940650, 940680, 941071, 941112, 941132, 941520, 941581, 941717, 941731, 941819, 941868, 941911, 941983, 942129, 942207, 942261, 942300, 942413, 942445, 942554, 942696, 942788, 942806, 942892,
942933, 942960, 943168, 943209, 943240, 943280, 943325, 943589, 943600, 943679, 943724, 943750, 943905, 943982, 944017, 944073, 944074, 944158, 944494, 944495, 944603, 944750, 944897, 944926, 945045,
945049, 945078, 945138, 945188, 945550, 945551, 945574, 945676, 945904, 945959, 946067, 946550, 946595, 946602, 946817, 947106, 947109, 947128, 947129, 947206, 947222, 947314, 947367, 947621, 947719,
947731, 947829, 947843, 947896, 948172, 948246, 948398, 948445, 948446, 948458, 948498, 948644, 948830, 948975, 949031, 949587, 949648, 949753, 949811, 949828, 949862, 949868, 949891, 949979, 950010,
950037, 950092, 950211, 950217, 950230, 950372, 950510, 950577, 950583, 950858, 951058, 951117, 951443, 951497, 951560, 951580, 951622, 951661, 951751, 951802, 951850, 951934, 951957, 952009, 952013,
952044, 952123, 952125, 952166, 952201, 952447, 952450, 952529, 952630

Regulon: 473850 targets
